Miscellaneous in Streptococcus sanguinis SK1057
Subsystem of AGORA2 Streptococcus sanguinis SK1057, a genome-scale metabolic model of Streptococcus sanguinis SK1057, version 2.01. It holds 7 reactions and 12 genes.

1. D-Glyceraldehyde 3-phosphate phosphatase
   L-arginine + Glyceraldehyde 3-phosphate <=> H+ + L-N2-(2-Carboxyethyl)arginine + phosphate  (cytosol)
   Genes: HMPREF9394_RS06590 or HMPREF9394_RS03040 or WP_004186256.1 or WP_002912081.1

2. Carboxylic Acid Dissociation, EC 4.2.1.1
   CO2 + H2O <=> H+ + Bicarbonate  (cytosol)
   Genes: HMPREF9394_RS09545 or WP_004185230.1

3. alcohol:NAD+ oxidoreductase
   2-Hydroxymethylnaphthalene + NAD+ <=> 2-Naphthaldehyde + H+ + NADH  (cytosol)
   Genes: HMPREF9394_RS01830 or WP_002902508.1 or HMPREF9394_RS03735 or HMPREF9394_RS10190 or HMPREF9394_RS08470

4. alcohol:NAD+ oxidoreductase
   1-Hydroxymethylnaphthalene + NAD+ <=> 1-Naphthaldehyde + H+ + NADH  (cytosol)
   Genes: HMPREF9394_RS10190 or HMPREF9394_RS08470 or HMPREF9394_RS03735 or HMPREF9394_RS01830 or WP_002902508.1

5. primary_alcohol:NAD+ oxidoreductase
   Primary alcohol + NAD+ <=> Aldehyde + H+ + NADH  (cytosol)
   Genes: HMPREF9394_RS03735 or HMPREF9394_RS01830 or WP_002902508.1 or HMPREF9394_RS10190 or HMPREF9394_RS08470

6. Peroxidase (Multiple Substrates), EC 1.11.1.21, 1.11.1.6, 1.11.1.7
   Hydrogen peroxide + methanol => formaldehyde + 2 H2O  (cytosol)
   Genes: WP_004186979.1

7. Secondary_alcohol:NAD+ oxidoreductase
   Secondary alcohol + NAD+ <=> H+ + Ketone + NADH  (cytosol)
   Genes: WP_002902508.1 or HMPREF9394_RS01830 or HMPREF9394_RS03735 or HMPREF9394_RS08470 or HMPREF9394_RS10190

Genes: HMPREF9394_RS06590, HMPREF9394_RS03040, WP_004186256.1, WP_002912081.1, HMPREF9394_RS09545, WP_004185230.1, HMPREF9394_RS01830, WP_002902508.1, HMPREF9394_RS03735, HMPREF9394_RS10190, HMPREF9394_RS08470, WP_004186979.1